Tricarboxylic acid cycle in Vibrio anguillarum

Class: Carbohydrate metabolism. Proteins placed by automatic annotation (unreviewed entries).

Sub-pathway: isocitrate from oxaloacetate
Step 1 of 2: citrate synthase (unknown stereospecificity) (EC 2.3.3.16); citrate (Si)-synthase (EC 2.3.3.1). Genes: DYL72_03010 (A0A289GDM0)
  oxaloacetate + acetyl-CoA + H2O = citrate + CoA + H(+) [RHEA:16845]
Step 1 of 2: citrate synthase (unknown stereospecificity) (EC 2.3.3.16); citrate (Si)-synthase (EC 2.3.3.1); 2-methylcitrate synthase (EC 2.3.3.5). Genes: DYL72_14600 (A0A1Y0NT22)
  oxaloacetate + acetyl-CoA + H2O = citrate + CoA + H(+) [RHEA:16845]
  propanoyl-CoA + oxaloacetate + H2O = (2S,3S)-2-methylcitrate + CoA + H(+) [RHEA:23780]
Step 2 of 2: aconitate hydratase (EC 4.2.1.3); 2-methylisocitrate dehydratase (EC 4.2.1.99). Genes: acnB (DYL72_10555, A0A191W1M5)
  citrate = D-threo-isocitrate [RHEA:10336]
  (2S,3R)-3-hydroxybutane-1,2,3-tricarboxylate = 2-methyl-cis-aconitate + H2O [RHEA:17941]

Sub-pathway: succinate from succinyl-CoA (ligase route)
Step 1 of 1: succinate--CoA ligase (ADP-forming) (EC 6.2.1.5); succinate--CoA ligase (GDP-forming) (EC 6.2.1.4). Genes: sucD (DYL72_02970, A0A191W592), sucC (DYL72_02975, A0A1Q1KBX8)
  succinate + ATP + CoA = succinyl-CoA + ADP + phosphate [RHEA:17661]
  GTP + succinate + CoA = succinyl-CoA + GDP + phosphate [RHEA:22120]

Sub-pathway: fumarate from succinate (eukaryal route)
Step 1 of 1: succinate dehydrogenase (EC 1.3.5.1). Genes: DYL72_02995 (A0A191W597)
  a quinone + succinate = fumarate + a quinol [RHEA:40523]

Not placed at a step:
Other members. Genes: sdhD (DYL72_03000, A0A191W5C7)
